A KEGG organism pathway
Organism: Kluyveromyces marxianus (Eukaryotes > Fungi > Ascomycetes > Saccharomycetes)
The steps and any description are KEGG's general ones. This genome's genes are matched to them by orthology.

Interactions and regulation (reference wiring, genes placed by orthology)
* VPS27 binds STP22.
* GSP1 binds CRM1.

Genes
* GSP1 (KLMA_10225): GTP-binding nuclear protein GSP1/Ran [K07936]
* VPS20 (KLMA_20289): vacuolar protein sorting-associated protein 20 [K12195]
* VPS27 (KLMA_20419): vacuolar protein sorting-associated protein 27 [K12182]
* STP22 (KLMA_20476): suppressor protein STP22 of temperature-sensitive alpha-factor receptor and arginine permease [K12183]
* MTR10 (KLMA_30645): mRNA transport regulator MTR10 [K15436]
* SNF7 (KLMA_40086): vacuolar-sorting protein SNF7 [K12194]
* RIM20 (KLMA_40427): pH-response regulator protein PalA/RIM20 [K12200]
* GCN5 (KLMA_40434): histone acetyltransferase GCN5 [K06062; EC 2.3.1.48]
* SPT5 (KLMA_40606): transcription elongation factor SPT5 [K15172]
* GSP1 (KLMA_50134): GTP-binding nuclear protein GSP1/Ran [K07936]
* SPT4 (KLMA_50280): transcription elongation factor SPT4 [K15171]
* CRM1 (KLMA_60065): exportin-1 [K14290]
* ESS1 (KLMA_60088): peptidyl-prolyl cis-trans isomerase ESS1 [K09578; EC 5.2.1.8]
* SNF5 (KLMA_60341): SWI/SNF chromatin-remodeling complex subunit SNF5 [K11648]
* VPS4 (KLMA_70279): vacuolar protein sorting-associated protein 4 [K12196]

The pathway described above: Viral life cycle - HIV-1 - Kluyveromyces marxianus
KEGG pathway kmx03250
Class: Genetic Information Processing > Information processing in viruses
